Aminoacyl-tRNA biosynthesis - Silurus meridionalis (southern catfish)
KEGG pathway smeo00970
Organism: Silurus meridionalis (southern catfish) (Eukaryotes > Animals > Fishes > Siluriformes)
Genes are placed on KEGG's reference pathway by orthology. The organism may not use every step.
Class: Genetic Information Processing > Translation

[Reactions]
* L-Tyrosine => L-Tyrosyl-tRNA(Tyr). ATP + L-Tyrosine + tRNA(Tyr) <=> AMP + Diphosphate + L-Tyrosyl-tRNA(Tyr) (R02918, EC 6.1.1.1). Catalysed by tyrosyl-tRNA synthetase: yars1 (124375924), yars2 (124392632).
* L-Alanine => L-Alanyl-tRNA. ATP + L-Alanine + tRNA(Ala) <=> AMP + Diphosphate + L-Alanyl-tRNA (R03038, EC 6.1.1.7). Catalysed by alanyl-tRNA synthetase: aars2 (124379701), 124395556.
* L-Arginine => L-Arginyl-tRNA(Arg). ATP + L-Arginine + tRNA(Arg) <=> AMP + Diphosphate + L-Arginyl-tRNA(Arg) (R03646, EC 6.1.1.19). Catalysed by arginyl-tRNA synthetase: rars1 (124398423), rars2 (124401002).
* L-Asparagine => L-Asparaginyl-tRNA(Asn). ATP + L-Asparagine + tRNA(Asn) <=> AMP + Diphosphate + L-Asparaginyl-tRNA(Asn) (R03648, EC 6.1.1.22). Catalysed by asparaginyl-tRNA synthetase: nars2 (124394536), nars1 (124397926).
* L-Asparaginyl-tRNA(Asn) => L-Aspartyl-tRNA(Asn). L-Asparaginyl-tRNA(Asn) + L-Glutamate + Orthophosphate + ADP <=> L-Aspartyl-tRNA(Asn) + L-Glutamine + ATP + H2O (R04212, EC 6.3.5.6). Catalysed by aspartyl-tRNA(Asn)/glutamyl-tRNA(Gln) amidotransferase subunit A: qrsl1 (124390355); aspartyl-tRNA(Asn)/glutamyl-tRNA(Gln) amidotransferase subunit B: gatb (124381511); aspartyl-tRNA(Asn)/glutamyl-tRNA(Gln) amidotransferase subunit C: 124380988.
* L-Cysteine => L-Cysteinyl-tRNA(Cys). ATP + L-Cysteine + tRNA(Cys) <=> AMP + Diphosphate + L-Cysteinyl-tRNA(Cys) (R03650, EC 6.1.1.16). Catalysed by cysteinyl-tRNA synthetase: cars2 (124378097), cars1 (124380069).
* L-Glutamine => Glutaminyl-tRNA. ATP + L-Glutamine + tRNA(Gln) <=> AMP + Diphosphate + Glutaminyl-tRNA (R03652, EC 6.1.1.18). Catalysed by glutaminyl-tRNA synthetase: qars1 (124400331).
* Glutaminyl-tRNA => L-Glutamyl-tRNA(Gln). Glutaminyl-tRNA + L-Glutamate + Orthophosphate + ADP <=> L-Glutamyl-tRNA(Gln) + L-Glutamine + ATP + H2O (R03905, EC 6.3.5.7). Catalysed by aspartyl-tRNA(Asn)/glutamyl-tRNA(Gln) amidotransferase subunit A: qrsl1; aspartyl-tRNA(Asn)/glutamyl-tRNA(Gln) amidotransferase subunit B: gatb; aspartyl-tRNA(Asn)/glutamyl-tRNA(Gln) amidotransferase subunit C: 124380988.
* Glycine => Glycyl-tRNA(Gly). ATP + Glycine + tRNA(Gly) <=> AMP + Diphosphate + Glycyl-tRNA(Gly) (R03654, EC 6.1.1.14). Catalysed by glycyl-tRNA synthetase: gars1 (124375596).
* L-Histidine => L-Histidyl-tRNA(His). ATP + L-Histidine + tRNA(His) <=> AMP + Diphosphate + L-Histidyl-tRNA(His) (R03655, EC 6.1.1.21). Catalysed by histidyl-tRNA synthetase: 124392453, 124392827.
* L-Isoleucine => L-Isoleucyl-tRNA(Ile). ATP + L-Isoleucine + tRNA(Ile) <=> AMP + Diphosphate + L-Isoleucyl-tRNA(Ile) (R03656, EC 6.1.1.5). Catalysed by isoleucyl-tRNA synthetase: iars2 (124389808), iars1 (124402271).
* L-Leucine => L-Leucyl-tRNA. ATP + L-Leucine + tRNA(Leu) <=> AMP + Diphosphate + L-Leucyl-tRNA (R03657, EC 6.1.1.4). Catalysed by leucyl-tRNA synthetase: lars2 (124384167), lars1b (124398239).
* L-Lysine => L-Lysyl-tRNA. ATP + L-Lysine + tRNA(Lys) <=> AMP + Diphosphate + L-Lysyl-tRNA (R03658, EC 6.1.1.6). Catalysed by lysyl-tRNA synthetase, class II: kars1 (124390864).
* L-Methionine => L-Methionyl-tRNA. ATP + L-Methionine + tRNA(Met) <=> AMP + Diphosphate + L-Methionyl-tRNA (R03659, EC 6.1.1.10). Catalysed by methionyl-tRNA synthetase: mars1 (124386239), mars2 (124392256).
* L-Methionyl-tRNA + 10-Formyltetrahydrofolate <=> Tetrahydrofolate + N-Formylmethionyl-tRNA (R03940, EC 2.1.2.9). Catalysed by methionyl-tRNA formyltransferase: mtfmt (124380222).
* L-Phenylalanine => L-Phenylalanyl-tRNA(Phe). ATP + L-Phenylalanine + tRNA(Phe) <=> AMP + Diphosphate + L-Phenylalanyl-tRNA(Phe) (R03660, EC 6.1.1.20). Catalysed by phenylalanyl-tRNA synthetase alpha chain: fars2 (124384486), farsa (124397223); phenylalanyl-tRNA synthetase beta chain: farsb (124394588).
* L-Proline => L-Prolyl-tRNA(Pro). ATP + L-Proline + tRNA(Pro) <=> AMP + Diphosphate + L-Prolyl-tRNA(Pro) (R03661, EC 6.1.1.15). Catalysed by prolyl-tRNA synthetase: pars2 (124387413); bifunctional glutamyl/prolyl-tRNA synthetase: eprs1 (124390153).
* L-Serine => L-Seryl-tRNA(Ser). ATP + L-Serine + tRNA(Ser) <=> AMP + Diphosphate + L-Seryl-tRNA(Ser) (R03662, EC 6.1.1.11). Catalysed by seryl-tRNA synthetase: sars2 (124394810), sars1 (124399151).
* L-Threonine => L-Threonyl-tRNA(Thr). ATP + L-Threonine + tRNA(Thr) <=> AMP + Diphosphate + L-Threonyl-tRNA(Thr) (R03663, EC 6.1.1.3). Catalysed by threonyl-tRNA synthetase: tars1 (124380704), tars3 (124395552).
* L-Tryptophan => L-Tryptophanyl-tRNA(Trp). ATP + L-Tryptophan + tRNA(Trp) <=> AMP + Diphosphate + L-Tryptophanyl-tRNA(Trp) (R03664, EC 6.1.1.2). Catalysed by tryptophanyl-tRNA synthetase: wars2 (124383292), 124389946.
* L-Valine => L-Valyl-tRNA(Val). ATP + L-Valine + tRNA(Val) <=> AMP + Diphosphate + L-Valyl-tRNA(Val) (R03665, EC 6.1.1.9). Catalysed by valyl-tRNA synthetase: vars2 (124381967), vars1 (124384198).
* L-Aspartate => L-Aspartyl-tRNA(Asp). tRNA(Asp) + L-Aspartate + ATP <=> L-Aspartyl-tRNA(Asp) + Diphosphate + AMP (R05577, EC 6.1.1.12). Catalysed by aspartyl-tRNA synthetase: dars2 (124388012); aspartyl-tRNA synthetase: dars1 (124382922).
* L-Glutamate => L-Glutamyl-tRNA(Glu). tRNA(Glu) + L-Glutamate + ATP <=> L-Glutamyl-tRNA(Glu) + Diphosphate + AMP (R05578, EC 6.1.1.17). Catalysed by glutamyl-tRNA synthetase: ears2 (124377935); bifunctional glutamyl/prolyl-tRNA synthetase: eprs1.
* L-Serine => L-Seryl-tRNA(Sec). ATP + L-Serine + tRNA(Sec) <=> AMP + Diphosphate + L-Seryl-tRNA(Sec) (R08218, EC 6.1.1.11). Catalysed by seryl-tRNA synthetase: sars2, sars1.
* L-Seryl-tRNA(Sec) => O-Phosphoseryl-tRNA(Sec). L-Seryl-tRNA(Sec) + ATP <=> O-Phosphoseryl-tRNA(Sec) + ADP (R08223, EC 2.7.1.164). Catalysed by O-phosphoseryl-tRNA(Sec) kinase: pstk (124388487).
* O-Phosphoseryl-tRNA(Sec) => L-Selenocysteinyl-tRNA(Sec). O-Phosphoseryl-tRNA(Sec) + Selenophosphoric acid + H2O <=> L-Selenocysteinyl-tRNA(Sec) + 2 Orthophosphate (R08224, EC 2.9.1.2). Catalysed by O-phospho-L-seryl-tRNASec:L-selenocysteinyl-tRNA synthase: sepsecs (124388050).
